Organism: Salix purpurea
Source: PlantRegMap
Method: promoter scan with the factor's binding motif, no further support

Genes with the motif in their promoter (515):
SapurV1A.0001s0650, SapurV1A.0001s0840, SapurV1A.0001s1160, SapurV1A.0001s1280, SapurV1A.0001s1850, SapurV1A.0003s0670, SapurV1A.0003s0680, SapurV1A.0003s0980, SapurV1A.0007s1160, SapurV1A.0008s0250, SapurV1A.0009s0220, SapurV1A.0009s0340, SapurV1A.0009s1000, SapurV1A.0010s0900, SapurV1A.0011s0110, SapurV1A.0011s0600, SapurV1A.0012s1010, SapurV1A.0013s0020, SapurV1A.0013s0070, SapurV1A.0013s0560, SapurV1A.0013s0880, SapurV1A.0014s0340, SapurV1A.0014s0780, SapurV1A.0016s0680, SapurV1A.0016s0700,
SapurV1A.0016s1160, SapurV1A.0017s0380, SapurV1A.0017s1010, SapurV1A.0017s1080, SapurV1A.0019s0840, SapurV1A.0019s0870, SapurV1A.0022s0010, SapurV1A.0022s0570, SapurV1A.0022s0660, SapurV1A.0024s0090, SapurV1A.0024s0240, SapurV1A.0025s0920, SapurV1A.0027s0750, SapurV1A.0028s0170, SapurV1A.0028s0500, SapurV1A.0029s0060, SapurV1A.0030s0050, SapurV1A.0031s0300, SapurV1A.0032s0520, SapurV1A.0034s0150, SapurV1A.0035s0050, SapurV1A.0035s0350, SapurV1A.0037s0500, SapurV1A.0037s0710, SapurV1A.0039s0460,
SapurV1A.0041s0010, SapurV1A.0043s0150, SapurV1A.0044s0120, SapurV1A.0047s0140, SapurV1A.0047s0740, SapurV1A.0048s0470, SapurV1A.0048s0750, SapurV1A.0049s0440, SapurV1A.0050s0470, SapurV1A.0051s0170, SapurV1A.0051s0180, SapurV1A.0052s0470, SapurV1A.0053s0560, SapurV1A.0054s0650, SapurV1A.0055s0280, SapurV1A.0055s0340, SapurV1A.0056s0480, SapurV1A.0058s0200, SapurV1A.0058s0460, SapurV1A.0058s0670, SapurV1A.0059s0620, SapurV1A.0060s0040, SapurV1A.0061s0580, SapurV1A.0061s0630, SapurV1A.0062s0010,
SapurV1A.0062s0360, SapurV1A.0062s0400, SapurV1A.0063s0470, SapurV1A.0065s0350, SapurV1A.0065s0420, SapurV1A.0065s0520, SapurV1A.0066s0290, SapurV1A.0067s0560, SapurV1A.0068s0100, SapurV1A.0068s0310, SapurV1A.0070s0350, SapurV1A.0070s0460, SapurV1A.0070s0680, SapurV1A.0072s0100, SapurV1A.0077s0580, SapurV1A.0078s0010, SapurV1A.0079s0150, SapurV1A.0079s0390, SapurV1A.0080s0200, SapurV1A.0080s0240, SapurV1A.0081s0010, SapurV1A.0082s0070, SapurV1A.0084s0290, SapurV1A.0085s0460, SapurV1A.0085s0570,
SapurV1A.0086s0220, SapurV1A.0086s0670, SapurV1A.0088s0510, SapurV1A.0088s0670, SapurV1A.0089s0520, SapurV1A.0089s0530, SapurV1A.0090s0120, SapurV1A.0091s0350, SapurV1A.0092s0600, SapurV1A.0093s0220, SapurV1A.0094s0540, SapurV1A.0095s0010, SapurV1A.0095s0500, SapurV1A.0095s0730, SapurV1A.0096s0390, SapurV1A.0102s0100, SapurV1A.0102s0400, SapurV1A.0102s0410, SapurV1A.0104s0390, SapurV1A.0105s0100, SapurV1A.0109s0150, SapurV1A.0110s0410, SapurV1A.0115s0230, SapurV1A.0116s0120, SapurV1A.0119s0160,
SapurV1A.0122s0210, SapurV1A.0126s0370, SapurV1A.0127s0140, SapurV1A.0128s0100, SapurV1A.0128s0310, SapurV1A.0129s0030, SapurV1A.0129s0260, SapurV1A.0131s0350, SapurV1A.0131s0360, SapurV1A.0132s0260, SapurV1A.0133s0040, SapurV1A.0134s0110, SapurV1A.0134s0150, SapurV1A.0135s0480, SapurV1A.0135s0570, SapurV1A.0139s0210, SapurV1A.0146s0100, SapurV1A.0152s0080, SapurV1A.0152s0100, SapurV1A.0152s0500, SapurV1A.0158s0060, SapurV1A.0158s0220, SapurV1A.0158s0510, SapurV1A.0161s0200, SapurV1A.0163s0230,
SapurV1A.0167s0450, SapurV1A.0168s0260, SapurV1A.0172s0110, SapurV1A.0175s0190, SapurV1A.0175s0260, SapurV1A.0177s0160, SapurV1A.0177s0170, SapurV1A.0177s0190, SapurV1A.0178s0120, SapurV1A.0183s0160, SapurV1A.0183s0300, SapurV1A.0187s0370, SapurV1A.0188s0030, SapurV1A.0188s0220, SapurV1A.0189s0140, SapurV1A.0190s0040, SapurV1A.0190s0150, SapurV1A.0191s0170, SapurV1A.0192s0080, SapurV1A.0195s0080, SapurV1A.0196s0210, SapurV1A.0196s0330, SapurV1A.0197s0240, SapurV1A.0198s0280, SapurV1A.0198s0380,
SapurV1A.0201s0240, SapurV1A.0202s0370, SapurV1A.0206s0150, SapurV1A.0207s0240, SapurV1A.0210s0200, SapurV1A.0211s0170, SapurV1A.0214s0090, SapurV1A.0214s0440, SapurV1A.0216s0090, SapurV1A.0216s0360, SapurV1A.0217s0080, SapurV1A.0218s0080, SapurV1A.0219s0050, SapurV1A.0220s0010, SapurV1A.0220s0280, SapurV1A.0224s0120, SapurV1A.0226s0120, SapurV1A.0227s0160, SapurV1A.0236s0430, SapurV1A.0240s0060, SapurV1A.0240s0180, SapurV1A.0245s0110, SapurV1A.0249s0030, SapurV1A.0250s0120, SapurV1A.0250s0340,
SapurV1A.0252s0240, SapurV1A.0253s0200, SapurV1A.0254s0030, SapurV1A.0256s0230, SapurV1A.0259s0160, SapurV1A.0260s0040, SapurV1A.0262s0070, SapurV1A.0264s0110, SapurV1A.0265s0170, SapurV1A.0267s0090, SapurV1A.0268s0180, SapurV1A.0269s0070, SapurV1A.0273s0180, SapurV1A.0274s0060, SapurV1A.0275s0070, SapurV1A.0276s0240, SapurV1A.0277s0120, SapurV1A.0277s0130, SapurV1A.0278s0100, SapurV1A.0278s0310, SapurV1A.0280s0340, SapurV1A.0280s0350, SapurV1A.0281s0020, SapurV1A.0283s0280, SapurV1A.0290s0240,
SapurV1A.0294s0120, SapurV1A.0295s0280, SapurV1A.0296s0080, SapurV1A.0297s0170, SapurV1A.0297s0200, SapurV1A.0299s0320, SapurV1A.0301s0150, SapurV1A.0302s0210, SapurV1A.0308s0280, SapurV1A.0309s0270, SapurV1A.0310s0110, SapurV1A.0318s0110, SapurV1A.0319s0150, SapurV1A.0320s0140, SapurV1A.0322s0040, SapurV1A.0327s0140, SapurV1A.0327s0230, SapurV1A.0331s0100, SapurV1A.0338s0220, SapurV1A.0338s0330, SapurV1A.0339s0090, SapurV1A.0342s0080, SapurV1A.0343s0040, SapurV1A.0345s0220, SapurV1A.0346s0130,
SapurV1A.0348s0200, SapurV1A.0348s0210, SapurV1A.0348s0370, SapurV1A.0350s0130, SapurV1A.0356s0120, SapurV1A.0363s0150, SapurV1A.0365s0040, SapurV1A.0376s0180, SapurV1A.0377s0090, SapurV1A.0377s0190, SapurV1A.0387s0250, SapurV1A.0392s0180, SapurV1A.0393s0210, SapurV1A.0395s0100, SapurV1A.0396s0040, SapurV1A.0397s0150, SapurV1A.0400s0180, SapurV1A.0406s0270, SapurV1A.0407s0190, SapurV1A.0410s0070, SapurV1A.0417s0160, SapurV1A.0420s0140, SapurV1A.0442s0300, SapurV1A.0443s0070, SapurV1A.0451s0050,
SapurV1A.0458s0190, SapurV1A.0462s0030, SapurV1A.0465s0030, SapurV1A.0468s0120, SapurV1A.0468s0140, SapurV1A.0468s0290, SapurV1A.0470s0250, SapurV1A.0475s0130, SapurV1A.0476s0060, SapurV1A.0477s0010, SapurV1A.0480s0190, SapurV1A.0481s0040, SapurV1A.0483s0120, SapurV1A.0484s0050, SapurV1A.0484s0270, SapurV1A.0484s0280, SapurV1A.0488s0030, SapurV1A.0488s0170, SapurV1A.0490s0060, SapurV1A.0490s0150, SapurV1A.0490s0160, SapurV1A.0492s0040, SapurV1A.0494s0210, SapurV1A.0518s0100, SapurV1A.0522s0010,
SapurV1A.0523s0150, SapurV1A.0524s0120, SapurV1A.0527s0070, SapurV1A.0533s0110, SapurV1A.0533s0180, SapurV1A.0535s0110, SapurV1A.0538s0060, SapurV1A.0538s0180, SapurV1A.0544s0280, SapurV1A.0561s0230, SapurV1A.0578s0180, SapurV1A.0585s0030, SapurV1A.0585s0060, SapurV1A.0586s0110, SapurV1A.0589s0060, SapurV1A.0595s0110, SapurV1A.0598s0070, SapurV1A.0599s0010, SapurV1A.0602s0150, SapurV1A.0616s0120, SapurV1A.0617s0110, SapurV1A.0621s0030, SapurV1A.0626s0020, SapurV1A.0627s0070, SapurV1A.0632s0020,
SapurV1A.0634s0050, SapurV1A.0635s0120, SapurV1A.0638s0030, SapurV1A.0638s0130, SapurV1A.0640s0150, SapurV1A.0640s0190, SapurV1A.0645s0120, SapurV1A.0649s0080, SapurV1A.0649s0130, SapurV1A.0653s0020, SapurV1A.0655s0170, SapurV1A.0656s0190, SapurV1A.0657s0030, SapurV1A.0663s0110, SapurV1A.0666s0010, SapurV1A.0667s0230, SapurV1A.0668s0110, SapurV1A.0671s0050, SapurV1A.0681s0020, SapurV1A.0681s0100, SapurV1A.0683s0040, SapurV1A.0690s0110, SapurV1A.0691s0050, SapurV1A.0696s0020, SapurV1A.0702s0060,
SapurV1A.0708s0030, SapurV1A.0720s0190, SapurV1A.0723s0100, SapurV1A.0725s0150, SapurV1A.0729s0080, SapurV1A.0730s0150, SapurV1A.0735s0090, SapurV1A.0736s0080, SapurV1A.0752s0120, SapurV1A.0757s0100, SapurV1A.0773s0070, SapurV1A.0773s0090, SapurV1A.0773s0100, SapurV1A.0779s0140, SapurV1A.0793s0030, SapurV1A.0812s0060, SapurV1A.0816s0110, SapurV1A.0817s0030, SapurV1A.0828s0050, SapurV1A.0828s0070, SapurV1A.0839s0010, SapurV1A.0841s0150, SapurV1A.0841s0160, SapurV1A.0844s0020, SapurV1A.0850s0130,
SapurV1A.0860s0110, SapurV1A.0900s0050, SapurV1A.0900s0060, SapurV1A.0907s0020, SapurV1A.0909s0110, SapurV1A.0916s0110, SapurV1A.0920s0040, SapurV1A.0920s0090, SapurV1A.0920s0110, SapurV1A.0921s0120, SapurV1A.0927s0030, SapurV1A.0933s0080, SapurV1A.0934s0060, SapurV1A.0958s0160, SapurV1A.0963s0010, SapurV1A.0963s0050, SapurV1A.0979s0060, SapurV1A.0980s0050, SapurV1A.0984s0040, SapurV1A.0985s0100, SapurV1A.1000s0100, SapurV1A.1026s0130, SapurV1A.1029s0100, SapurV1A.1030s0030, SapurV1A.1030s0060,
SapurV1A.1030s0070, SapurV1A.1031s0030, SapurV1A.1035s0020, SapurV1A.1066s0030, SapurV1A.1068s0040, SapurV1A.1070s0180, SapurV1A.1095s0070, SapurV1A.1102s0030, SapurV1A.1115s0070, SapurV1A.1128s0090, SapurV1A.1140s0090, SapurV1A.1176s0180, SapurV1A.1179s0040, SapurV1A.1182s0020, SapurV1A.1199s0010, SapurV1A.1205s0100, SapurV1A.1210s0040, SapurV1A.1229s0090, SapurV1A.1233s0010, SapurV1A.1252s0020, SapurV1A.1253s0080, SapurV1A.1264s0090, SapurV1A.1308s0030, SapurV1A.1355s0170, SapurV1A.1357s0010,
SapurV1A.1378s0030, SapurV1A.1392s0050, SapurV1A.1429s0030, SapurV1A.1436s0050, SapurV1A.1439s0030, SapurV1A.1456s0030, SapurV1A.1459s0080, SapurV1A.1475s0030, SapurV1A.1478s0010, SapurV1A.1480s0030, SapurV1A.1501s0040, SapurV1A.1519s0050, SapurV1A.1528s0030, SapurV1A.1536s0040, SapurV1A.1544s0080, SapurV1A.1560s0020, SapurV1A.1568s0050, SapurV1A.1609s0010, SapurV1A.1609s0020, SapurV1A.1611s0030, SapurV1A.1617s0040, SapurV1A.1625s0030, SapurV1A.1630s0020, SapurV1A.1680s0030, SapurV1A.1694s0020,
SapurV1A.1733s0040, SapurV1A.1737s0020, SapurV1A.1742s0020, SapurV1A.1748s0010, SapurV1A.1754s0010, SapurV1A.1807s0020, SapurV1A.1843s0030, SapurV1A.1865s0030, SapurV1A.1942s0010, SapurV1A.1944s0040, SapurV1A.1945s0010, SapurV1A.1950s0010, SapurV1A.1985s0010, SapurV1A.1985s0020, SapurV1A.2030s0030, SapurV1A.2062s0010, SapurV1A.2062s0020, SapurV1A.2080s0010, SapurV1A.2081s0010, SapurV1A.2109s0010, SapurV1A.2192s0010, SapurV1A.2203s0010, SapurV1A.2283s0010, SapurV1A.2332s0040, SapurV1A.2385s0020,
SapurV1A.2509s0010, SapurV1A.2548s0020, SapurV1A.2573s0010, SapurV1A.2639s0010, SapurV1A.2698s0010, SapurV1A.2808s0020, SapurV1A.2822s0020, SapurV1A.2835s0010, SapurV1A.2847s0020, SapurV1A.2962s0010, SapurV1A.3079s0010, SapurV1A.3252s0020, SapurV1A.3386s0040, SapurV1A.3392s0010, SapurV1A.3468s0020, SapurV1A.3521s0020, SapurV1A.3584s0010, SapurV1A.3735s0010, SapurV1A.3735s0030, SapurV1A.3784s0010, SapurV1A.3930s0010, SapurV1A.4160s0010, SapurV1A.4282s0020, SapurV1A.4299s0010, SapurV1A.4340s0010,
SapurV1A.4430s0010, SapurV1A.4568s0010, SapurV1A.4571s0010, SapurV1A.4703s0020, SapurV1A.4710s0020, SapurV1A.4909s0010, SapurV1A.5197s0010, SapurV1A.5256s0010, SapurV1A.5352s0010, SapurV1A.5415s0020, SapurV1A.5625s0010, SapurV1A.5631s0010, SapurV1A.6147s0010, SapurV1A.7879s0010, SapurV1A.7989s0010

Regulon: SapurV1A.2674s0010 targets
